Organism: Populus trichocarpa
Source: PlantGSEA

Genes (1):
- Potri.017G001100

Set: KEGG_RIO_KINASE_2
RIO kinase 2
